acyl-[acyl-carrier protein] thioesterase pathway

Organism: Aquilegia coerulea
Source: AcoeruleaCyc enzyme list, placed on PMN pathways by enzyme name (computationally predicted pathway/genome database)

Steps:
1. an acyl-[acyl-carrier protein] + H2O => a fatty acid + a soluble [acyl-carrier protein] + H+ (EC 3.1.2.14; RXN-7902)
   enzyme: acyl-[acp] thioesterase, encoded by Aqcoe3G401700, Aqcoe1G290200

Genes (2): Aqcoe3G401700, Aqcoe1G290200

Identifier: PWY-5142
Synonyms: acyl-ACP thioesterase pathway; acyl-[acp] thioesterase pathway
Pathway class: Fatty Acid and Lipid Biosynthesis
Linked pathways: a fatty acid -> long-chain fatty acid activation
Evidence in the reference record: computational

Summary (from the reference record of this pathway):
Acyl-ACP thioesterase releases free fatty acids from Acyl-ACPs, synthesized from de novo fatty acid biosynthesis (see fatty acid elongation -- saturated). The reaction terminates fatty acid biosynthesis. In plants, fatty acid biosynthesis occurs in the plastid and thus requires plastid-localized acyl-ACP thioesterases. The main products of acyl-ACP thioesterase are oleate (C18:0) and to a lesser extent palmitate (C16:0) in the vegetative tissues of all plants. The released free fatty acids are re-esterified to coenzyme A in the plastid envelope and exported out of plastid. There are two isoforms of acyl-ACP thioesterase, FatA and FatB. Substrate specificity of these isoforms determines the chain length and level of saturated fatty acids in plants. The highest activity of FatA is with C18:1-ACP. FatA has very low activities towards other acyl-ACPs when compared with C18:1-ACP. FatB has highest activity with C16:0-ACP. It also has significant high activity with C18:1-ACP, followed by C18:0-ACP and C16:1-ACP. Kinetics studies of FatA and FatB indicate that their substrate specificities with different acyl-ACPs came from the Kcat values, rather than from Km. Km values of the two isoforms with different substrates are similar, in the micromolar order. Domain swapping of FatA and FatB indicates the N-terminus of the isoforms determines their substrate specificities[PMID 12061798]. For those plants which predominantly accumulate medium-chain length saturated fatty acids in seeds, they evolved with specialized FatB and/or FatA thioesterases[PMID 11337402]. For example, laurate (12:0) is the predominant seed oil in coconut. Correspondingly, the medium-chain specific acyl-ACP thioesterase activity was detected in coconut seeds.
